Protein translocation > chloroplast > thylakoid membrane SRP insertion system > SRP43-SRP54 transit complex > component cpSRP54
Manihot esculenta, MapMan bin assignment (MapMan store resource 540)

Identifier: 23.1.7.3.2
Parent bin: Protein translocation > chloroplast > thylakoid membrane SRP insertion system > SRP43-SRP54 transit complex

Genes assigned to this bin (1):
- LOC110621265 (signal recognition particle 54 kDa protein, chloroplastic)
